Chromatin organisation > DNA methylation > cytosine methylation reader activities > methylation reader (MBD5-6)
Eucalyptus grandis, MapMan bin assignment (PLAZA 5.0)

Identifier: 12.5.4.2
Parent bin: Chromatin organisation > DNA methylation > cytosine methylation reader activities

Genes assigned to this bin (1):
- LOC104422493 (methyl-CpG-binding domain-containing protein 5)
